Sec pathway in Chthonomonas calidirosea T49

Genome GCF_000427095.1 (Other_Bacteria); 5 of 9 orthologous groups present.

- SecA, Preprotein translocase subunit SecA (COG0653): CCALI_RS01755 (WP_016481752.1, 1098 aa)
- SecY, Preprotein translocase subunit SecY (COG0201): CCALI_RS14265 (WP_016484172.1, 448 aa)
- Srp, Signal recognition particle GTPase Srp/Ffh (COG0541): CCALI_RS13200 (WP_016483971.1, 467 aa)
- FtsY, Signal recognition particle GTPase FtsY (COG0552): CCALI_RS02045 (WP_016481806.1, 298 aa)
- YidC, Membrane protein insertase Oxa1/YidC/SpoIIIJ (COG0706): CCALI_RS04325 (WP_016482254.1, 440 aa)
Not found in this genome: SecB (COG1952), SecE (COG0690), SecG (COG1314), Oxa1 (COG1422)
